# O-Antigen nucleotide sugar biosynthesis - Staphylococcus nepalensis
KEGG pathway snl00541
Organism: Staphylococcus nepalensis (Prokaryotes > Bacteria > Bacilli > Staphylococcus)
Genes are placed on KEGG's reference pathway by orthology. The organism may not use every step.
Class: Metabolism > Glycan biosynthesis and metabolism

## Reactions
- UDP-N-acetyl-alpha-D-glucosamine <=> UDP-N-acetyl-D-mannosamine (R00420, EC 5.1.3.14). Catalysed by UDP-N-acetylglucosamine 2-epimerase (non-hydrolysing): BJD96_04245.
- N-Acetylneuraminate => N-Acetyl-D-mannosamine. N-Acetylneuraminate <=> N-Acetyl-D-mannosamine + Pyruvate (R01811, EC 4.1.3.3). Catalysed by N-acetylneuraminate lyase: BJD96_02250.
- D-Glucose 1-phosphate <=> UDP-glucose. UTP + D-Glucose 1-phosphate <=> Diphosphate + UDP-glucose (R00289, EC 2.7.7.9). Catalysed by UTP--glucose-1-phosphate uridylyltransferase: BJD96_11380.
- N-Acetyl-alpha-D-glucosamine 1-phosphate => UDP-N-acetyl-alpha-D-glucosamine. UTP + N-Acetyl-alpha-D-glucosamine 1-phosphate <=> Diphosphate + UDP-N-acetyl-alpha-D-glucosamine (R00416, EC 2.7.7.23). Catalysed by bifunctional UDP-N-acetylglucosamine pyrophosphorylase / glucosamine-1-phosphate N-acetyltransferase: BJD96_12620.

## Compounds on the reference map, across all species
UDP-glucose; UDP-N-acetyl-alpha-D-glucosamine; GDP-mannose; D-Glucose 1-phosphate; CMP-N-acetylneuraminate; UDP-glucuronate; D-Ribulose 5-phosphate; UDP-N-acetyl-D-galactosamine; N-Acetylneuraminate; D-Mannose 6-phosphate; GDP-L-fucose; CDP-glucose; D-Mannose 1-phosphate; N-Acetyl-D-mannosamine; dTDP-4-dehydro-beta-L-rhamnose; dTDP-glucose; Ferricytochrome b5; Ferrocytochrome b5; D-Arabinose 5-phosphate; UDP-N-acetyl-D-mannosamine; 3-Deoxy-D-manno-octulosonate; CDP-4-dehydro-6-deoxy-D-glucose; GDP-4-dehydro-6-deoxy-D-mannose; CDP-abequose; UDP-L-rhamnose; UDP-L-iduronate; GDP-6-deoxy-D-talose; GDP-6-deoxy-D-mannose; dTDP-6-deoxy-beta-L-talose; dTDP-L-rhamnose; N-Glycoloyl-neuraminate; CDP-3,6-dideoxy-D-glucose; CDP-3,6-dideoxy-D-mannose; CMP-N-glycoloylneuraminate; UDP-4-dehydro-6-deoxy-D-glucose; CMP-3-deoxy-D-manno-octulosonate; N-Acetyl-D-mannosamine 6-phosphate; dTDP-4-amino-4,6-dideoxy-D-glucose; CDP-4-dehydro-3,6-dideoxy-D-glucose; dTDP-4-amino-4,6-dideoxy-D-galactose; 3-Deoxy-D-manno-octulosonate 8-phosphate; N-Acetyl-alpha-D-glucosamine 1-phosphate; UDP-N-acetyl-2-amino-2-deoxy-D-glucuronate; UDP-2-acetamido-4-dehydro-2,6-dideoxyglucose; UDP-2-acetamido-4-amino-2,4,6-trideoxy-alpha-D-glucose; Sedoheptulose 7-phosphate; dTDP-4-acetamido-4,6-dideoxy-D-glucose; UDP-N-acetyl-D-mannosaminouronate; N-Acetylneuraminate 9-phosphate; ADP-D-glycero-beta-D-manno-heptose; ADP-L-glycero-beta-D-manno-heptose; dTDP-D-fucose; D-glycero-beta-D-manno-Heptose 7-phosphate; D-glycero-beta-D-manno-Heptose 1-phosphate; D-glycero-beta-D-manno-Heptose 1,7-bisphosphate; dTDP-4-oxo-6-deoxy-D-glucose; dTDP-3-oxo-6-deoxy-D-glucose; dTDP-3-amino-3,6-dideoxy-D-glucose; UDP-N-acetyl-D-galactosaminuronic acid; UDP-L-Ara4N; UDP-L-Ara4FN; UDP-L-Ara4O; Undecaprenyl phosphate alpha-L-Ara4FN; Undecaprenyl phosphate alpha-L-Ara4N; CDP-4-dehydro-3,6-dideoxy-D-glucose epimer; CDP-ascarylose; UDP-4-keto-rhamnose; UDP-2,3-diacetamido-2,3-dideoxy-alpha-D-glucuronate; UDP-2,3-diacetamido-2,3-dideoxy-alpha-D-mannuronate; UDP-2-acetamido-2,6-dideoxy-beta-L-arabino-hexos-4-ulose; D-glycero-alpha-D-manno-Heptose 7-phosphate; D-glycero-alpha-D-manno-Heptose 1,7-bisphosphate; D-glycero-alpha-D-manno-Heptose 1-phosphate; GDP-D-glycero-alpha-D-manno-heptose; dTDP-3-amino-3,6-dideoxy-alpha-D-galactopyranose; dTDP-3-dehydro-6-deoxy-alpha-D-galactopyranose; UDP-4-amino-4,6-dideoxy-N-acetyl-beta-L-altrosamine; UDP-2,4-bis(acetamido)-2,4,6-trideoxy-beta-L-altropyranose; 2,4-Bis(acetamido)-2,4,6-trideoxy-beta-L-altropyranose; Pseudaminic acid; CMP-pseudaminic acid; dTDP-3-acetamido-3,6-dideoxy-alpha-D-galactopyranose; UDP-N,N'-diacetylbacillosamine; UDP-2-acetamido-3-amino-2,3-dideoxy-alpha-D-glucuronate; UDP-2-acetamido-2-deoxy-alpha-D-ribo-hex-3-uluronate; dTDP-4-acetamido-4,6-dideoxy-alpha-D-galactose; N,N'-Diacetyllegionaminate; CMP-N,N'-diacetyllegionaminate; 2,4-Diacetamido-2,4,6-trideoxy-D-mannopyranose; GDP-4-dehydro-3,6-dideoxy-alpha-D-mannose; GDP-beta-L-colitose; GDP-4-amino-4,6-dideoxy-alpha-D-mannose; GDP-4-acetamido-4,6-dideoxy-alpha-D-mannose; dTDP-alpha-D-fucofuranose; UDP-2-acetamido-2,6-dideoxy-beta-L-talose; UDP-2-acetamido-2,6-dideoxy-beta-L-lyxo-4-hexulose; UDP-N-acetyl-beta-L-fucosamine; 3-Deoxy-D-glycero-D-galacto-non-2-ulopyranosonate; 3-Deoxy-D-glycero-D-galacto-non-2-ulopyranosonate 9-phosphate; CMP-3-deoxy-D-glycero-D-galacto-non-2-ulopyranosonate; UDP-2-acetamido-2-deoxy-alpha-D-galacturonamide; UDP-2,3-dideoxy-2-acetamido-3-acetamidino-alpha-D-mannuronic acid; UDP-2-acetamido-4-(D-alanylamino)-2,4,6-trideoxy-alpha-D-glucopyranose; UDP-2-acetamido-4-(D-alanylamino)-2,4,6-trideoxy-alpha-D-mannopyranose; 2-Acetamido-4-(D-alanylamino)-2,4,6-trideoxy-D-mannopyranose; 5-N-Acetyl-7-N-(D-alanyl)-legionaminic acid; CMP-5-N-acetyl-7-N-(D-alanyl)-legionaminic acid; UDP-2,4-diacetamido-2,4,6-trideoxy-beta-L-idose; UDP-2,4-diacetamido-2,4,6-trideoxy-beta-L-gulose; 2,4-Diacetamido-2,4,6-trideoxy-beta-L-gulose; 5,7-Diacetamido-3,5,7,9-tetradeoxy-L-glycero-D-galacto-non-2-ulosonic acid; CMP-5,7-diacetamido-3,5,7,9-tetradeoxy-L-glycero-D-galacto-non-2-ulosonic acid; dTDP-3-acetamido-3,6-dideoxy-alpha-D-glucose; UDP-2-acetamido-2,6-dideoxy-alpha-D-galactose; UDP-2-acetamido-2,6-dideoxy-alpha-D-glucose; UDP-2,6-dideoxy-2-acetamidino-beta-L-galactose; UDP-4-amino-4,6-dideoxy-N-acetyl-beta-L-idosamine; GDP-N-formyl-alpha-D-perosamine; UDP-2-acetamido-4-amino-2,4,6-trideoxy-D-galactose; UDP-2-acetamido-2-deoxy-L-altruronic acid; UDP-N-acetyl-alpha-D-xylosamine; UDP-yelosamine

## Related pathways
- Pentose phosphate pathway; Fructose and mannose metabolism; Amino sugar and nucleotide sugar metabolism
